# Prion disease - Dipodomys merriami (Merriam's kangaroo rat)
KEGG pathway dmer05020
Organism: Dipodomys merriami (Merriam's kangaroo rat) (Eukaryotes > Animals > Mammals > Rodents)
Projected from a reference pathway through KEGG orthologs, so not all of it need apply to this organism.
Only part of this genome's gene assignments is listed here.
Class: Human Diseases > Neurodegenerative disease

Interactions and regulation (reference wiring, genes placed by orthology):
  Key: -> activation, -| inhibition, => induced expression, =| repressed expression, --- binding, -+- dissociation, ..> indirect effect, -/- lost interaction, ... state change.
  Prnp ... Prnp
  Prnp --- Ncam2/Ncam1; Lamc1
  Prnp -> Stip1/138806849 [STIP1]; Fyn
  Prnp -> Sod1/138813554 [SOD1] (indirect effect)
  Prnp -| Bax (indirect effect)
  Stip1/138806849 [STIP1] -> 3',5'-Cyclic AMP
  3',5'-Cyclic AMP -> Prkaca/Prkacb
  Prnp --- Hspa5
  Calcium cation -> Ppp3cc group (Ppp3cc, Ppp3cb, Ppp3ca, Ppp3r1, Ppp3r2)
  Prnp -| Hspa5
  Prnp -> Ryr2/Ryr3/138812390 [RYR1]; Itpr1/Itpr2/138816317 [ITPR1] (indirect effect)
  Hspa5 -| Eif2ak3
  Eif2ak3 -> Eif2s1/138809398 [EIF2S1]
  Eif2s1/138809398 [EIF2S1] -> Atf4
  Atf4 => Ddit3
  Prnp -| Cacna1b group (Cacna1b, Cacna1d, Cacna1f, Cacna1s)
  Prnp -| the complex of Psma6 group (Psma6, Psma2, Psma4, Psma5, Psma1, Psma3, Psmb6, Psmb7, Psmb3, Psmb2, Psmb5, Psmb1, 138825057 [PSMA1]) + Psmc2 group (Psmc2, Psmc1, Psmc6, Psmc3, Psmc5, Psmd2, Psmd1, Psmd3, Psmd12, Psmd11, Psmd6, Psmd14, Sem1, 138810521 [PSMC1], 138815813 [PSMC6], 138807065 [PSMD7])
  Apaf1 -> Casp9/138814823 [CASP9]
  Casp9/138814823 [CASP9] -> Casp3
  Prnp ... Prnp
  Prnp ... Prnp
  Prnp -> Notch1 (indirect effect)
  Prnp -> Cav1 group (Cav1, Cav2, Cav3, 138840879 [CAV3])
  Cav1 group -> Fyn
  Fyn -> Pik3ca group (Pik3ca, Pik3cb, Pik3cd, Pik3r3, Pik3r2, Pik3r1, 138827160 [PIK3CA_B_D])
  Pik3ca group -> Prkcd
  Prkcd -> the complex of Cybb + Ncf1 + Ncf2 + Rac1/Rac2 + Ncf4/138823818 [NCF4]
  the complex of Cybb + Ncf1 + Ncf2 + Rac1/Rac2 + Ncf4/138823818 [NCF4] -> Mapk1/138841723 [ERK]
  the complex of Cybb + Ncf1 + Ncf2 + Rac1/Rac2 + Ncf4/138823818 [NCF4] -> Hydrogen peroxide/Superoxide
  Mapk1/138841723 [ERK] -> Creb1 group (Creb1, Atf2, Atf4, Creb3l1, Creb5, Atf6b, 138813915 [CREB3], 138818604 [CREB3], 138828925 [CREB3])
  Prnp -> Gsk3b; Csnk2a2/Csnk2a1/Csnk2b
  Csnk2a2/Csnk2a1/Csnk2b -| Kif5a group (Kif5a, Kif5c, 138805117 [KIF5], 138810876 [KIF5]) (phosphorylation)
  Gsk3b -| Kif5a group (phosphorylation)

Genes:
  Sdha (138841443): succinate dehydrogenase (ubiquinone) flavoprotein subunit [K00234; EC 1.3.5.1]
  Sdhb (138838390): succinate dehydrogenase (ubiquinone) iron-sulfur subunit [K00235; EC 1.3.5.1]
  Sdhc (138812206): succinate dehydrogenase (ubiquinone) cytochrome b560 subunit [K00236]
  Sdhd (138838936): succinate dehydrogenase (ubiquinone) membrane anchor subunit [K00237]
  Uqcrfs1 (138811032): ubiquinol-cytochrome c reductase iron-sulfur subunit [K00411; EC 7.1.1.8]
  Uqcrc1 (138824052): ubiquinol-cytochrome c reductase core subunit 1 [K00414]
  Uqcrc2 (138815077): ubiquinol-cytochrome c reductase core subunit 2 [K00415]
  Uqcrh (138803389): ubiquinol-cytochrome c reductase subunit 6 [K00416]
  Uqcrq (138807907): ubiquinol-cytochrome c reductase subunit 8 [K00418]
  138808214: ubiquinol-cytochrome c reductase subunit 8 [K00418]
  Uqcr10 (138808509): ubiquinol-cytochrome c reductase subunit 9 [K00419]
  Uqcr11 (138817558): ubiquinol-cytochrome c reductase subunit 10 [K00420]
  Pik3ca (138806468): phosphatidylinositol-4,5-bisphosphate 3-kinase catalytic subunit alpha/beta/delta [K00922; EC 2.7.1.153]
  Pik3cb (138816015): phosphatidylinositol-4,5-bisphosphate 3-kinase catalytic subunit alpha/beta/delta [K00922; EC 2.7.1.153]
  138827160: phosphatidylinositol-4,5-bisphosphate 3-kinase catalytic subunit alpha/beta/delta [K00922; EC 2.7.1.153]
  Pik3cd (138838149): phosphatidylinositol-4,5-bisphosphate 3-kinase catalytic subunit alpha/beta/delta [K00922; EC 2.7.1.153]
  Apaf1 (138805726): apoptotic protease-activating factor [K02084]
  Atp5pb (138816505): F-type H+-transporting ATPase subunit b [K02127]
  Atp5mc3 (138825891): F-type H+-transporting ATPase subunit c [K02128]
  Atp5mc1 (138831128): F-type H+-transporting ATPase subunit c [K02128]
  Atp5mc2 (138841488): F-type H+-transporting ATPase subunit c [K02128]
  138809036: F-type H+-transporting ATPase subunit 6 [K02131]
  Atp5f1a (138832017): F-type H+-transporting ATPase subunit alpha [K02132]
  Atp5f1b (138842181): F-type H+-transporting ATPase subunit beta [K02133; EC 7.1.2.2]
  Atp5f1d (138817537): F-type H+-transporting ATPase subunit delta [K02134]
  Atp5f1e (138805314): F-type H+-transporting ATPase subunit epsilon [K02135]
  Atp5f1c (138805557): F-type H+-transporting ATPase subunit gamma [K02136]
  138811987: F-type H+-transporting ATPase subunit gamma [K02136]
  Atp5po (138832503): F-type H+-transporting ATPase subunit O [K02137]
  Atp5pd (138807357): F-type H+-transporting ATPase subunit d [K02138]
  Bax (138812814): (RefSeq) apoptosis regulator BAX [K02159]
  Casp3 (138823254): caspase 3 [K02187; EC 3.4.22.56]
  Cox4i2 (138817303): cytochrome c oxidase subunit 4 isoform 2, mitochondrial [K02263]
  138822857: cytochrome c oxidase subunit 4 isoform 1, mitochondrial [K02263]
  Cox5a (138841903): cytochrome c oxidase subunit 5a [K02264]
  Cox5b (138804282): cytochrome c oxidase subunit 5b [K02265]
  138807812: cytochrome c oxidase subunit 5b [K02265]
  138814883: cytochrome c oxidase subunit 6A2, mitochondrial [K02266]
  Cox6b1 (138811086): cytochrome c oxidase subunit 6b [K02267]
  Cox6b2 (138812500): cytochrome c oxidase subunit 6b [K02267]
  Cox6c (138805895): cytochrome c oxidase subunit 6c [K02268]
  138811128: cytochrome c oxidase subunit 7a [K02270]
  138811548: cytochrome c oxidase subunit 7a [K02270]
  Cox7a2 (138819038): cytochrome c oxidase subunit 7a [K02270]
  Cox7a2l (138829231): cytochrome c oxidase subunit 7a [K02270]
  Cox8c (138810579): cytochrome c oxidase subunit 8 [K02273]
  Notch1 (138822308): Notch 1 [K02599]
  Pik3r3 (138803392): phosphoinositide-3-kinase regulatory subunit alpha/beta/delta [K02649]
  Pik3r2 (138817677): phosphoinositide-3-kinase regulatory subunit alpha/beta/delta [K02649]
  Pik3r1 (138832963): phosphoinositide-3-kinase regulatory subunit alpha/beta/delta [K02649]
  138825057: 20S proteasome subunit alpha 6 [K02725; EC 3.4.25.1]
  Psma1 (138834091): 20S proteasome subunit alpha 6 [K02725; EC 3.4.25.1]
  Psma2 (138810850): 20S proteasome subunit alpha 2 [K02726; EC 3.4.25.1]
  Psma3 (138834026): 20S proteasome subunit alpha 7 [K02727; EC 3.4.25.1]
  Psma4 (138841875): 20S proteasome subunit alpha 3 [K02728; EC 3.4.25.1]
  Psma5 (138816454): 20S proteasome subunit alpha 5 [K02729; EC 3.4.25.1]
  Psma6 (138830271): 20S proteasome subunit alpha 1 [K02730; EC 3.4.25.1]
  Psmb1 (138819462): 20S proteasome subunit beta 6 [K02732; EC 3.4.25.1]
  Psmb2 (138818088): 20S proteasome subunit beta 4 [K02734; EC 3.4.25.1]
  Psmb3 (138831082): 20S proteasome subunit beta 3 [K02735; EC 3.4.25.1]
  Psmb5 (138829050): 20S proteasome subunit beta 5 [K02737; EC 3.4.25.1]
  Psmb6 (138813289): 20S proteasome subunit beta 1 [K02738; EC 3.4.25.1]
  Psmb7 (138821221): 20S proteasome subunit beta 2 [K02739; EC 3.4.25.1]
  Psmd2 (138832185): 26S proteasome regulatory subunit N1 [K03028]
  Psmd14 (138826861): 26S proteasome regulatory subunit N11 [K03030]
  Psmd1 (138822306): 26S proteasome regulatory subunit N2 [K03032]
  Psmd3 (138831053): 26S proteasome regulatory subunit N3 [K03033]
  Psmd12 (138807389): 26S proteasome regulatory subunit N5 [K03035]
  Psmd11 (138830666): 26S proteasome regulatory subunit N6 [K03036]
  Psmd6 (138824728): 26S proteasome regulatory subunit N7 [K03037]
  138807065: 26S proteasome non-ATPase regulatory subunit 7 [K03038]
  Psmc2 (138809603): 26S proteasome regulatory subunit T1 [K03061]
  138810521: 26S proteasome regulatory subunit T2 [K03062]
  Psmc1 (138831494): 26S proteasome regulatory subunit T2 [K03062]
  138815813: 26S proteasome regulatory subunit T4 [K03064]
  Psmc6 (138834661): 26S proteasome regulatory subunit T4 [K03064]
  Psmc3 (138833913): 26S proteasome regulatory subunit T5 [K03065]
  Psmc5 (138830877): 26S proteasome regulatory subunit T6 [K03066]
  Gsk3b (138832329): glycogen synthase kinase 3 beta [K03083; EC 2.7.11.26]
  Csnk2a2 (138806943): casein kinase II subunit alpha [K03097; EC 2.7.11.1]
  Csnk2a1 (138816839): casein kinase II subunit alpha [K03097; EC 2.7.11.1]
  Csnk2b (138828242): casein kinase II subunit beta [K03115]
  Tnf (138827774): (RefSeq) tumor necrosis factor [K03156]
  138809398: translation initiation factor 2 subunit 1 [K03237]
  Eif2s1 (138833260): translation initiation factor 2 subunit 1 [K03237]
  138824442: heat shock cognate 71 kDa protein [K03283]
  Ndufs1 (138824671): NADH dehydrogenase (ubiquinone) Fe-S protein 1 [K03934; EC 7.1.1.2]
  Ndufs2 (138812214): NADH dehydrogenase (ubiquinone) Fe-S protein 2 [K03935; EC 7.1.1.2]
  Ndufs3 (138833909): NADH dehydrogenase (ubiquinone) Fe-S protein 3 [K03936; EC 7.1.1.2]
  Ndufs4 (138840784): NADH dehydrogenase (ubiquinone) Fe-S protein 4 [K03937]
  Ndufs5 (138817968): NADH dehydrogenase (ubiquinone) Fe-S protein 5 [K03938]
  Ndufs6 (138841462): NADH dehydrogenase (ubiquinone) Fe-S protein 6 [K03939]
  Ndufs7 (138817607): NADH dehydrogenase (ubiquinone) Fe-S protein 7 [K03940; EC 7.1.1.2]
  Ndufs8 (138818747): NADH dehydrogenase (ubiquinone) Fe-S protein 8 [K03941; EC 7.1.1.2]
  Ndufv1 (138818735): NADH dehydrogenase (ubiquinone) flavoprotein 1 [K03942; EC 7.1.1.2]
  138828741: NADH dehydrogenase [ubiquinone] flavoprotein 2, mitochondrial-like [K03943; EC 7.1.1.2]
  Ndufv3 (138832593): NADH dehydrogenase (ubiquinone) flavoprotein 3 [K03944]
  Ndufa2 (138837411): NADH dehydrogenase (ubiquinone) 1 alpha subcomplex subunit 2 [K03946]
  Ndufa3 (138812702): NADH dehydrogenase (ubiquinone) 1 alpha subcomplex subunit 3 [K03947]
  Coxfa4l2 (138803259): NADH dehydrogenase (ubiquinone) 1 alpha subcomplex subunit 4 [K03948]
  Coxfa4 (138809718): NADH dehydrogenase (ubiquinone) 1 alpha subcomplex subunit 4 [K03948]
  Ndufa5 (138809753): NADH dehydrogenase (ubiquinone) 1 alpha subcomplex subunit 5 [K03949]
  Ndufa6 (138811811): NADH dehydrogenase (ubiquinone) 1 alpha subcomplex subunit 6 [K03950]
  138829785: NADH dehydrogenase (ubiquinone) 1 alpha subcomplex subunit 6 [K03950]
  Ndufa7 (138813875): NADH dehydrogenase (ubiquinone) 1 alpha subcomplex subunit 7 [K03951]
  138803172: NADH dehydrogenase (ubiquinone) 1 alpha subcomplex subunit 8 [K03952]
  Ndufa8 (138820971): NADH dehydrogenase (ubiquinone) 1 alpha subcomplex subunit 8 [K03952]
  Ndufa9 (138816331): NADH dehydrogenase (ubiquinone) 1 alpha subcomplex subunit 9 [K03953]
  Ndufa10 (138816198): NADH dehydrogenase (ubiquinone) 1 alpha subcomplex subunit 10 [K03954]
  Ndufab1 (138815060): NADH dehydrogenase (ubiquinone) 1 alpha/beta subcomplex 1, acyl-carrier protein [K03955]
  Ndufa11 (138817769): NADH dehydrogenase (ubiquinone) 1 alpha subcomplex subunit 11 [K03956]
  Ndufb2 (138809862): NADH dehydrogenase (ubiquinone) 1 beta subcomplex subunit 2 [K03958]
  Ndufb3 (138809263): NADH dehydrogenase (ubiquinone) 1 beta subcomplex subunit 3 [K03959]
  Ndufb4 (138832326): NADH dehydrogenase (ubiquinone) 1 beta subcomplex subunit 4 [K03960]
  Ndufb5 (138829494): NADH dehydrogenase (ubiquinone) 1 beta subcomplex subunit 5 [K03961]
  Ndufb7 (138813767): NADH dehydrogenase (ubiquinone) 1 beta subcomplex subunit 7 [K03963]
  Ndufb8 (138808921): NADH dehydrogenase (ubiquinone) 1 beta subcomplex subunit 8 [K03964]
  Ndufb9 (138805995): NADH dehydrogenase (ubiquinone) 1 beta subcomplex subunit 9 [K03965]
  Ndufc1 (138826757): NADH dehydrogenase (ubiquinone) 1 subunit C1 [K03967]
  Ndufc2 (138836364): NADH dehydrogenase (ubiquinone) 1 subunit C2 [K03968]
  C1qb (138838326): complement C1q subcomponent subunit B [K03987]
  138803184: complement component 5 [K03994]
  C5 (138820830): complement component 5 [K03994]
  C6 (138840754): complement component 6 [K03995]
  C7 (138840751): complement component 7 [K03996]
  C8a (138803231): complement component 8 subunit alpha [K03997]
  C8b (138803308): complement component 8 subunit beta [K03998]
  C8g (138822328): complement component 8 subunit gamma [K03999]
  C9 (138840743): complement component 9 [K04000]
  Prkaca (138813751): protein kinase A [K04345; EC 2.7.11.11]
  Prkacb (138817048): protein kinase A [K04345; EC 2.7.11.11]
  Ppp3cc (138823349): serine/threonine-protein phosphatase 2B catalytic subunit [K04348; EC 3.1.3.16]
  Ppp3cb (138825902): serine/threonine-protein phosphatase 2B catalytic subunit [K04348; EC 3.1.3.16]
  Ppp3ca (138826939): serine/threonine-protein phosphatase 2B catalytic subunit [K04348; EC 3.1.3.16]
  Mapk1 (138808266): mitogen-activated protein kinase 1 [K04371; EC 2.7.11.24]
  138841723: mitogen-activated protein kinase 3 [K04371; EC 2.7.11.24]
  Atf4 (138811766): cyclic AMP-dependent transcription factor ATF-4 [K04374]
  Il1a (138821222): (RefSeq) interleukin-1 alpha isoform X1 [K04383]
  Rac1 (138834790): Ras-related C3 botulinum toxin substrate 1 [K04392]
  138814823: caspase 9 [K04399; EC 3.4.22.62]
  Casp9 (138838413): caspase 9 [K04399; EC 3.4.22.62]
  Mapk9 (138807956): mitogen-activated protein kinase 8/9/10 (c-Jun N-terminal kinase) [K04440; EC 2.7.11.24]
  Mapk10 (138820600): mitogen-activated protein kinase 8/9/10 (c-Jun N-terminal kinase) [K04440; EC 2.7.11.24]
  Mapk8 (138825964): mitogen-activated protein kinase 8/9/10 (c-Jun N-terminal kinase) [K04440; EC 2.7.11.24]
  Mapk12 (138811934): p38 MAP kinase [K04441; EC 2.7.11.24]
  Mapk13 (138828128): p38 MAP kinase [K04441; EC 2.7.11.24]
  Mapk14 (138828129): p38 MAP kinase [K04441; EC 2.7.11.24]
  Atf2 (138825901): cyclic AMP-dependent transcription factor ATF-2 [K04450]
  Ddit3 (138803432): DNA damage-inducible transcript 3 [K04452]
  Il1b (138821217): (RefSeq) interleukin-1 beta [K04519]
  138813554: superoxide dismutase, Cu-Zn family [K04565; EC 1.15.1.1]
  Sod1 (138832478): superoxide dismutase, Cu-Zn family [K04565; EC 1.15.1.1]
  Cacna1b (138822362): voltage-dependent calcium channel N type alpha-1B [K04849]
  Cacna1d (138824612): voltage-dependent calcium channel L type alpha-1D [K04851]
  Cacna1f (138839606): voltage-dependent calcium channel L type alpha-1F [K04853]
  Cacna1s (138841200): voltage-dependent calcium channel L type alpha-1S [K04857]
  138816317: inositol 1,4,5-triphosphate receptor type 1 [K04958]
  Itpr1 (138824767): inositol 1,4,5-triphosphate receptor type 1 [K04958]
  Itpr2 (138819987): inositol 1,4,5-triphosphate receptor type 2 [K04959]
  138812390: ryanodine receptor 1 [K04961]
  Ryr2 (138805682): ryanodine receptor 2 [K04962]
  Ryr3 (138816165): ryanodine receptor 3 [K04963]
  Grin1 (138822340): glutamate receptor ionotropic, NMDA 1 [K05208]
  Grin2a (138814544): glutamate receptor ionotropic, NMDA 2A [K05209]
  Grin2c (138807363): glutamate receptor ionotropic, NMDA 2C [K05211]
  Grin2d (138812838): glutamate receptor ionotropic, NMDA 2D [K05212]
  Grin3a (138819431): glutamate receptor ionotropic, NMDA 3A [K05213]
  Grin3b (138817839): glutamate receptor ionotropic, NMDA 3B [K05214]
  Il6 (138810239): (RefSeq) interleukin-6 [K05405]
  Prnp (138816764): prion protein [K05634]
  Lamc1 (138835768): laminin, gamma 1 [K05635]
  Fyn (138828669): tyrosine-protein kinase Fyn [K05703; EC 2.7.10.2]
  Vdac1 (138807912): voltage-dependent anion channel protein 1 [K05862]
  138811407: ADP/ATP translocase 4 [K05863]
  Slc25a4 (138823250): (RefSeq) ADP/ATP translocase 1 [K05863]
  138826749: ADP/ATP translocase 4 [K05863]
  Slc25a5 (138840103): (RefSeq) ADP/ATP translocase 2 [K05863]
  Creb1 (138824599): cyclic AMP-responsive element-binding protein 1 [K05870]
  Prkcd (138824619): novel protein kinase C delta type [K06068; EC 2.7.11.13]
  Ppp3r1 (138815237): serine/threonine-protein phosphatase 2B regulatory subunit [K06268]
  Ppp3r2 (138819456): serine/threonine-protein phosphatase 2B regulatory subunit [K06268]
  Cav1 (138809733): caveolin 1 [K06278]
  Ncam2 (138832456): neural cell adhesion molecule [K06491]
  Ncam1 (138838941): neural cell adhesion molecule [K06491]
  138840327: tubulin alpha-1A chain [K07374]
  138840336: tubulin alpha-1C chain [K07374]
  Tubb3 (138803754): tubulin beta-3 chain isoform X1 [K07375]
  138805391: tubulin beta-2 chain-like isoform X1 [K07375]
  138810927: tubulin beta-2 chain-like isoform X1 [K07375]
  138814870: tubulin beta-2 chain-like isoform X1 [K07375]
  138819623: tubulin beta-2 chain-like [K07375]
  Tubb6 (138832137): tubulin beta-6 chain [K07375]
  Rac2 (138811710): Ras-related C3 botulinum toxin substrate 2 [K07860]
  Ncf2 (138835762): neutrophil cytosolic factor 2 [K08010]
  Ncf1 (138836903): neutrophil cytosolic factor 1 [K08011]
  Ncf4 (138811914): neutrophil cytosolic factor 4 [K08012]
  138823818: neutrophil cytosolic factor 4 [K08012]
  Eif2ak3 (138825237): eukaryotic translation initiation factor 2-alpha kinase 3 [K08860; EC 2.7.11.1]
  Creb5 (138810039): cyclic AMP-responsive element-binding protein 5 [K09047]
  138813915: cyclic AMP-responsive element-binding protein 3-like protein 3 isoform X1 [K09048]
  138818604: cyclic AMP-responsive element-binding protein 3-like isoform X1 [K09048]
  138828925: cyclic AMP-responsive element-binding protein 3-like isoform X1 [K09048]
  Creb3l1 (138833942): cyclic AMP-responsive element-binding protein 3-like protein 1 isoform X1 [K09048]
  Atf6b (138828211): cyclic AMP-dependent transcription factor ATF-6 beta [K09049]
  Hspa5 (138821374): endoplasmic reticulum chaperone BiP [K09490; EC 5.6.1.10]
  138806849: stress-induced-phosphoprotein 1 [K09553]
  Stip1 (138824250): stress-induced-phosphoprotein 1 [K09553]
  Ppif (138825935): peptidyl-prolyl isomerase F (cyclophilin D) [K09565; EC 5.2.1.8]
  Kif5a (138803440): kinesin family member 5 (plus-end-directed kinesin ATPase) [K10396; EC 5.6.1.3]
  138805117: kinesin family member 5 (plus-end-directed kinesin ATPase) [K10396; EC 5.6.1.3]
  138810876: kinesin family member 5 (plus-end-directed kinesin ATPase) [K10396; EC 5.6.1.3]
  Kif5c (138827893): kinesin family member 5 (plus-end-directed kinesin ATPase) [K10396; EC 5.6.1.3]
  Sem1 (138810097): (RefSeq) 26S proteasome complex subunit SEM1 [K10881]
  Ndufb11 (138839622): NADH dehydrogenase (ubiquinone) 1 beta subcomplex subunit 11 [K11351]
  Ndufa12 (138805432): NADH dehydrogenase (ubiquinone) 1 alpha subcomplex subunit 12 [K11352]
  Ndufa13 (138817508): NADH dehydrogenase (ubiquinone) 1 alpha subcomplex subunit 13 [K11353]
  Ccl5 (138830366): (RefSeq) C-C motif chemokine 5 [K12499]
  Cav2 (138809732): caveolin 2 [K12958]
  Cav3 (138824560): caveolin 3 [K12959]
  138840879: caveolin 3 [K12959]
  Vdac2 (138825923): voltage-dependent anion channel protein 2 [K15040]
  Vdac3 (138823134): voltage-dependent anion channel protein 3 [K15041]
  Mcu (138825889): (RefSeq) calcium uniporter protein, mitochondrial isoform X1 [K20858]
  Cybb (138840412): NADPH oxidase 2 [K21421; EC 1.-.-.-]
